Amino acid metabolism > biosynthesis > aspartate family > asparagine > L-asparaginase
Actinidia chinensis, MapMan bin assignment (PLAZA 5.0)

Identifier: 4.1.2.1.2
Parent bin: Amino acid metabolism > biosynthesis > aspartate family > asparagine

Genes assigned to this bin (2):
- Actinidia10445
- Actinidia22660
